MapMan bin: Protein modification > targeting peptide maturation > endomembrane system > SPC endoplasmic signal peptidase complex > catalytic component SEC11
Species: Eucalyptus grandis
Database: MapMan bin assignment (PLAZA 5.0)
Identifier: 18.11.1.1.1
Parent bin: Protein modification > targeting peptide maturation > endomembrane system > SPC endoplasmic signal peptidase complex

Genes assigned to this bin (3):
- LOC104436674 (signal peptidase complex catalytic subunit SEC11A)
- LOC104449456 (signal peptidase complex catalytic subunit SEC11A)
- Eucgr.F02110
